Pathway: One carbon pool by folate - Flavobacterium channae
KEGG pathway fcb00670
Organism: Flavobacterium channae (Prokaryotes > Bacteria > Bacteroidota > Flavobacterium)
Derived from the reference map by orthology, which does not show that the pathway is active here.
Only part of this genome's gene assignments is listed here.
Class: Metabolism > Metabolism of cofactors and vitamins

Methionine degradation (module M00035, complete in this genome)
1) L-Methionine => S-Adenosyl-L-methionine. Orthophosphate + Diphosphate + S-Adenosyl-L-methionine <=> ATP + L-Methionine + H2O (R00177, EC 2.5.1.6). Catalysed by S-adenosylmethionine synthetase: metK (LOS89_01720).
2) S-Adenosyl-L-methionine => S-Adenosyl-L-homocysteine. S-Adenosyl-L-methionine + DNA cytosine <=> S-Adenosyl-L-homocysteine + 5-Methylcytosine in DNA (R04858, EC 2.1.1.37). Catalysed by DNA (cytosine-5)-methyltransferase 1: dcm (LOS89_09650).
3) S-Adenosyl-L-homocysteine => L-Homocysteine. S-Adenosyl-L-homocysteine + H2O <=> Adenosine + L-Homocysteine (R00192, EC 3.13.2.1). Catalysed by adenosylhomocysteinase: ahcY (LOS89_11530).
4) L-Serine + L-Homocysteine => L-Cystathionine. L-Serine + L-Homocysteine <=> L-Cystathionine + H2O (R01290, EC 4.2.1.22). Catalysed by cystathionine beta-synthase: LOS89_06985, LOS89_09980.

C1-unit interconversion, prokaryotes (module M00140, partly present)
1) Tetrahydrofolate <=> 5,10-Methylenetetrahydrofolate. 5,10-Methylenetetrahydrofolate + Glycine + H2O <=> Tetrahydrofolate + L-Serine (R00945, EC 2.1.2.1). Catalysed by glycine hydroxymethyltransferase: LOS89_08250.
2) 5,10-Methylenetetrahydrofolate <=> 5,10-Methenyltetrahydrofolate. 5,10-Methylenetetrahydrofolate + NADP+ <=> 5,10-Methenyltetrahydrofolate + NADPH (R01220, EC 1.5.1.5). Catalysed by methylenetetrahydrofolate dehydrogenase (NADP+) / methenyltetrahydrofolate cyclohydrolase: LOS89_03185.
3) 5,10-Methenyltetrahydrofolate <=> 10-Formyltetrahydrofolate. 5,10-Methenyltetrahydrofolate + H2O <=> 10-Formyltetrahydrofolate + H+ (R01655, EC 3.5.4.9). Catalysed by methylenetetrahydrofolate dehydrogenase (NADP+) / methenyltetrahydrofolate cyclohydrolase: LOS89_03185.
4) 10-Formyltetrahydrofolate <=> Tetrahydrofolate. Reaction R00943.

Further reactions
5-Methyltetrahydrofolate <=> Tetrahydrofolate. 5-Methyltetrahydrofolate + L-Homocysteine <=> Tetrahydrofolate + L-Methionine (R00946, EC 2.1.1.13). Catalysed by 5-methyltetrahydrofolate--homocysteine methyltransferase: metH (LOS89_01795).
Tetrahydrofolate <=> 5,10-Methylenetetrahydrofolate. [Protein]-S8-aminomethyldihydrolipoyllysine + Tetrahydrofolate <=> Dihydrolipoylprotein + 5,10-Methylenetetrahydrofolate + Ammonia (R04125, EC 2.1.2.10). Catalysed by glycine cleavage system T protein (aminomethyltransferase): gcvT (LOS89_06965).
5,10-Methylenetetrahydrofolate <=> Dihydrofolate. dUMP + 5,10-Methylenetetrahydrofolate <=> Dihydrofolate + dTMP (R02101, EC 2.1.1.45). Catalysed by thymidylate synthase: LOS89_01630.
Dihydrofolate <=> Tetrahydrofolate. Tetrahydrofolate + NAD+ <=> Dihydrofolate + NADH + H+ (R00936, EC 1.5.1.3). Catalysed by dihydrofolate reductase: LOS89_01615.
Dihydrofolate <=> Tetrahydrofolate. Tetrahydrofolate + NADP+ <=> Dihydrofolate + NADPH + H+ (R00939, EC 1.5.1.3). Catalysed by dihydrofolate reductase: LOS89_01615.
5,10-Methylenetetrahydrofolate => 5-Methyltetrahydrofolate. 5-Methyltetrahydrofolate + NAD+ <=> 5,10-Methylenetetrahydrofolate + NADH + H+ (R07168, EC 1.5.1.54). Catalysed by methylenetetrahydrofolate reductase (NADH): metF (LOS89_01800).
5,10-Methenyltetrahydrofolate => Folinic acid. Folinic acid <=> 5,10-Methenyltetrahydrofolate + H2O (R02300, EC 2.1.2.10). Catalysed by glycine cleavage system T protein (aminomethyltransferase): gcvT.
Folinic acid => 5,10-Methenyltetrahydrofolate. ATP + Folinic acid + H+ <=> ADP + Orthophosphate + 5,10-Methenyltetrahydrofolate (R02301, EC 6.3.3.2). Catalysed by 5-formyltetrahydrofolate cyclo-ligase: LOS89_00515.
5,10-Methenyltetrahydrofolate => Tetrahydrofolate. 5'-Phosphoribosylglycinamide + 5,10-Methenyltetrahydrofolate + H2O <=> 5'-Phosphoribosyl-N-formylglycinamide + Tetrahydrofolate (R04326, EC 2.1.2.2). Catalysed by phosphoribosylglycinamide formyltransferase 1: purN (LOS89_00640).
10-Formyltetrahydrofolate <=> Tetrahydrofolate. 10-Formyltetrahydrofolate + 5'-Phosphoribosylglycinamide <=> Tetrahydrofolate + 5'-Phosphoribosyl-N-formylglycinamide (R04325, EC 2.1.2.2). Catalysed by phosphoribosylglycinamide formyltransferase 1: purN.
10-Formyltetrahydrofolate <=> Tetrahydrofolate. 10-Formyltetrahydrofolate + 1-(5'-Phosphoribosyl)-5-amino-4-imidazolecarboxamide <=> Tetrahydrofolate + 1-(5'-Phosphoribosyl)-5-formamido-4-imidazolecarboxamide (R04560, EC 2.1.2.3). Catalysed by phosphoribosylaminoimidazolecarboxamide formyltransferase / IMP cyclohydrolase: purH (LOS89_01565).
Folate => Tetrahydrofolate. Tetrahydrofolate + 2 NAD+ <=> Folate + 2 NADH + 2 H+ (R00937, EC 1.5.1.3). Catalysed by dihydrofolate reductase: LOS89_01615.
Folate => Tetrahydrofolate. Tetrahydrofolate + 2 NADP+ <=> Folate + 2 NADPH + 2 H+ (R00940, EC 1.5.1.3). Catalysed by dihydrofolate reductase: LOS89_01615.
Folate <=> Dihydrofolate. Dihydrofolate + NAD+ <=> Folate + NADH + H+ (R02235, EC 1.5.1.3). Catalysed by dihydrofolate reductase: LOS89_01615.
Folate <=> Dihydrofolate. Dihydrofolate + NADP+ <=> Folate + NADPH + H+ (R02236, EC 1.5.1.3). Catalysed by dihydrofolate reductase: LOS89_01615.

Other genes on the map
gcvP (LOS89_02135): aminomethyl-transferring glycine dehydrogenase [K00281; EC 1.4.4.2]
lpdA (LOS89_07685): dihydrolipoyl dehydrogenase [K00382; EC 1.8.1.4]
lpdA (LOS89_08070): dihydrolipoyl dehydrogenase [K00382; EC 1.8.1.4]
gcvH (LOS89_11255): glycine cleavage system H protein [K02437]

Modules complete in this genome
Methionine degradation (M00035)
Glycine cleavage system (M00621)
